Protein glycosylation in Smittium megazygosporum

Class: Protein modification. Proteins placed by automatic annotation (unreviewed entries).

Member: UDP-N-acetylglucosamine--dolichyl-phosphate N-acetylglucosaminephosphotransferase (EC 2.7.8.15). Genes: BB560_000761 (A0A2T9ZJK1)
  a di-trans,poly-cis-dolichyl phosphate + UDP-N-acetyl-alpha-D-glucosamine = an N-acetyl-alpha-D-glucosaminyl-diphospho-di-trans,poly-cis-dolichol + UMP [RHEA:13289]
Member: dolichyl-phosphate-mannose--protein mannosyltransferase (EC 2.4.1.109). Genes: BB560_005928 (A0A2T9YQH7), BB560_005492 (A0A2T9Z4M5), BB560_005267 (A0A2T9Z735)
  a di-trans,poly-cis-dolichyl beta-D-mannosyl phosphate + L-seryl-[protein] = 3-O-(alpha-D-mannosyl)-L-seryl-[protein] + a di-trans,poly-cis-dolichyl phosphate + H(+) [RHEA:17377]
  a di-trans,poly-cis-dolichyl beta-D-mannosyl phosphate + L-threonyl-[protein] = 3-O-(alpha-D-mannosyl)-L-threonyl-[protein] + a di-trans,poly-cis-dolichyl phosphate + H(+) [RHEA:53396]
Member: dolichyl-phosphate beta-D-mannosyltransferase (EC 2.4.1.83). Genes: BB560_000219 (A0A2T9ZL03)
  a di-trans,poly-cis-dolichyl phosphate + GDP-alpha-D-mannose = a di-trans,poly-cis-dolichyl beta-D-mannosyl phosphate + GDP [RHEA:21184]
Member: dolichyl-diphosphooligosaccharide--protein glycotransferase (EC 2.4.99.18). Genes: BB560_000642 (A0A2T9ZJQ6)
  a di-trans,poly-cis-dolichyl diphosphooligosaccharide + L-asparaginyl-[protein] = N(4)-(oligosaccharide-(1->4)-N-acetyl-beta-D-glucosaminyl-(1->4)-N-acetyl-beta-D-glucosaminyl)-L-asparaginyl-[protein] + a di-trans,poly-cis-dolichyl diphosphate + H(+) [RHEA:22980]
Member: GDP-Man:Man2GlcNAc2-PP-dolichol alpha-1,6-mannosyltransferase (EC 2.4.1.257); GDP-Man:Man1GlcNAc2-PP-dolichol alpha-1,3-mannosyltransferase (EC 2.4.1.132). Genes: BB560_003943 (A0A2T9ZAL7)
  an alpha-D-Man-(1->3)-beta-D-Man-(1->4)-beta-D-GlcNAc-(1->4)-alpha-D-GlcNAc-diphospho-di-trans,poly-cis-dolichol + GDP-alpha-D-mannose = an alpha-D-Man-(1->3)-[alpha-D-Man-(1->6)]-beta-D-Man-(1->4)-beta-D-GlcNAc-(1->4)-alpha-D-GlcNAc-diphospho-di-trans,poly-cis-dolichol + GDP + H(+) [RHEA:29519]
  a beta-D-Man-(1->4)-beta-D-GlcNAc-(1->4)-alpha-D-GlcNAc-diphospho-di-trans,poly-cis-dolichol + GDP-alpha-D-mannose = an alpha-D-Man-(1->3)-beta-D-Man-(1->4)-beta-D-GlcNAc-(1->4)-alpha-D-GlcNAc-diphospho-di-trans,poly-cis-dolichol + GDP + H(+) [RHEA:29515]
Member: dolichyl-P-Man:Man7GlcNAc2-PP-dolichol alpha-1,6-mannosyltransferase (EC 2.4.1.260). Genes: BB560_000292 (A0A2T9ZKT5)
  an alpha-D-Man-(1->2)-alpha-D-Man-(1->2)-alpha-D-Man-(1->3)-[alpha-D-Man-(1->2)-alpha-D-Man-(1->3)-alpha-D-Man-(1->6)]-beta-D-Man-(1->4)-beta-D-GlcNAc-(1->4)-alpha-D-GlcNAc-diphospho-di-trans,poly-cis-dolichol + a di-trans,poly-cis-dolichyl beta-D-mannosyl phosphate = an alpha-D-Man-(1->2)-alpha-D-Man-(1->2)-alpha-D-Man-(1->3)-[alpha-D-Man-(1->2)-alpha-D-Man-(1->3)-[alpha-D-Man-(1->6)]-alpha-D-Man-(1->6)]-beta-D-Man-(1->4)-beta-D-GlcNAc-(1->4)-alpha-D-GlcNAc-diphospho-di-trans,poly-cis-dolichol + a di-trans,poly-cis-dolichyl phosphate + H(+) [RHEA:29535]
Member: dolichyl-P-Glc:Glc1Man9GlcNAc2-PP-dolichol alpha-1,3-glucosyltransferase (EC 2.4.1.265). Genes: BB560_000883 (A0A2T9ZJ42)
  an alpha-D-Glc-(1->3)-alpha-D-Man-(1->2)-alpha-D-Man-(1->2)-alpha-D-Man-(1->3)-[alpha-D-Man-(1->2)-alpha-D-Man-(1->3)-[alpha-D-Man-(1->2)-alpha-D-Man-(1->6)]-alpha-D-Man-(1->6)]-beta-D-Man-(1->4)-beta-D-GlcNAc-(1->4)-alpha-D-GlcNAc-diphospho-di-trans,poly-cis-dolichol + a di-trans,poly-cis-dolichyl beta-D-glucosyl phosphate = an alpha-D-Glc-(1->3)-alpha-D-Glc-(1->3)-alpha-D-Man-(1->2)-alpha-D-Man-(1->2)-alpha-D-Man-(1->3)-[alpha-D-Man-(1->2)-alpha-D-Man-(1->3)-[alpha-D-Man-(1->2)-alpha-D-Man-(1->6)]-alpha-D-Man-(1->6)]-beta-D-Man-(1->4)-beta-D-GlcNAc-(1->4)-alpha-D-GlcNAc-diphospho-di-trans,poly-cis-dolichol + a di-trans,poly-cis-dolichyl phosphate + H(+) [RHEA:31307]
Member: dolichyl-phosphate-mannose--protein mannosyltransferase (EC 2.4.1.109). Genes: BB560_004084 (A0A2T9ZAB2)
  a di-trans,poly-cis-dolichyl beta-D-mannosyl phosphate + L-threonyl-[protein] = 3-O-(alpha-D-mannosyl)-L-threonyl-[protein] + a di-trans,poly-cis-dolichyl phosphate + H(+) [RHEA:53396]
  a di-trans,poly-cis-dolichyl beta-D-mannosyl phosphate + L-seryl-[protein] = 3-O-(alpha-D-mannosyl)-L-seryl-[protein] + a di-trans,poly-cis-dolichyl phosphate + H(+) [RHEA:17377]
Other members. Genes: BB560_006442 (A0A2T9Y5Y0), BB560_005822 (A0A2T9YV24), BB560_005729 (A0A2T9YZ91), BB560_005334 (A0A2T9Z6U1), BB560_005005 (A0A2T9Z7N4), BB560_003844 (A0A2T9ZAV0), BB560_003712 (A0A2T9ZB82), BB560_003425 (A0A2T9ZC04), BB560_003237 (A0A2T9ZCK0), BB560_000996 (A0A2T9ZIT9), BB560_000771 (A0A2T9ZJL9)
